Pentose phosphate pathway in Aaosphaeria arxii CBS 175.79

Class: Carbohydrate degradation. Proteins placed by automatic annotation (unreviewed entries).

Sub-pathway: D-ribose 5-phosphate from D-ribulose 5-phosphate (non-oxidative stage)
Step 1 of 1: ribose-5-phosphate isomerase (EC 5.3.1.6). Genes: BU24DRAFT_66993 (A0A6A5XAV9)
  aldehydo-D-ribose 5-phosphate = D-ribulose 5-phosphate [RHEA:14657]

Sub-pathway: D-glyceraldehyde 3-phosphate and beta-D-fructose 6-phosphate from D-ribose 5-phosphate and D-xylulose 5-phosphate (non-oxidative stage)
Step 2 of 3: transaldolase (EC 2.2.1.2). Genes: BU24DRAFT_421914 (A0A6A5XS28)
  D-sedoheptulose 7-phosphate + D-glyceraldehyde 3-phosphate = D-erythrose 4-phosphate + beta-D-fructose 6-phosphate [RHEA:17053]

Sub-pathway: D-ribulose 5-phosphate from D-glucose 6-phosphate (oxidative stage)
Step 1 of 3: glucose-6-phosphate dehydrogenase (NADP(+)) (EC 1.1.1.49); glucose-6-phosphate dehydrogenase [NAD(P)(+)] (EC 1.1.1.363). Genes: BU24DRAFT_259984 (A0A6A5XJ32)
  D-glucose 6-phosphate + NADP(+) = 6-phospho-D-glucono-1,5-lactone + NADPH + H(+) [RHEA:15841]
Step 2 of 3: 6-phosphogluconolactonase (EC 3.1.1.31). Genes: BU24DRAFT_37568 (A0A6A5YBM4)
  6-phospho-D-glucono-1,5-lactone + H2O = 6-phospho-D-gluconate + H(+) [RHEA:12556]
Step 3 of 3: phosphogluconate dehydrogenase (NADP(+)-dependent, decarboxylating) (EC 1.1.1.44). Genes: BU24DRAFT_425957 (A0A6A5XGB1)
  6-phospho-D-gluconate + NADP(+) = D-ribulose 5-phosphate + CO2 + NADPH [RHEA:10116]

Sub-pathway: D-xylulose 5-phosphate from D-ribulose 5-phosphate (non-oxidative stage)
Step 1 of 1: ribulose-phosphate 3-epimerase (EC 5.1.3.1). Genes: BU24DRAFT_427914 (A0A6A5XAA2)
  D-ribulose 5-phosphate = D-xylulose 5-phosphate [RHEA:13677]

Not placed at a step:
Other members. Genes: BU24DRAFT_439102 (A0A6A5YA01)
